# Multi-process regulation > RAM (Regulation of Ace2 and Morphogenesis) signalling > protein kinase component (SIK1)

Organism: Olea europaea
Source: MapMan bin assignment (PLAZA 5.0)

Genes assigned to this bin (1):
- Oeu055097.3

Identifier: 27.12.3
Parent bin: Multi-process regulation > RAM (Regulation of Ace2 and Morphogenesis) signalling
